# Threonine Biosynthesis (PW415179)

Organism: Escherichia coli UMN026
Category: Metabolic
Propagated by homology from PW000817

## Summary
The biosynthesis of threonine starts with oxalacetic acid interacting with an L-glutamic acid through an aspartate aminotransferase resulting in a oxoglutaric acid and an L-aspartic acid. The latter compound is then phosphorylated by an ATP driven Aspartate kinase resulting in an a release of an ADP and an L-aspartyl-4-phosphate. L-aspartyl-4-phosphate then interacts with a hydrogen ion through an NADPH driven aspartate semialdehyde dehydrogenase resulting in the release of a phosphate, an NADP and a L-aspartate-semialdehyde. The latter compound interacts with a hydrogen ion through a NADPH driven aspartate kinase / homoserine dehydrogenase resulting in the release of an NADP and a L-homoserine. L-homoserine is phosphorylated through an ATP driven homoserine kinase resulting in the release of an ADP, a hydrogen ion and a O-phosphohomoserine. O-phosphohomoserine then interacts with a water molecule and threonine synthase resulting in the release of a phosphate and an L-threonine.

## Proteins
2-amino-3-ketobutyrate coenzyme A ligase; Threonine/serine transporter tdcC; Aspartate aminotransferase; Lysine-sensitive aspartokinase 3; Aspartate-semialdehyde dehydrogenase; Bifunctional aspartokinase/homoserine dehydrogenase 2; Bifunctional aspartokinase/homoserine dehydrogenase 1; Homoserine kinase; L-threonine 3-dehydrogenase; Threonine synthase; serine/threonine protein kinase

## Genes in the diagram
kbl, tdcC, aspC, lysC, asd, metL, thrA, thrB, tdh, thrC, rdoA

## Compounds and other labels in the diagram
a [protein]-(L-serine/L-threonine) ; a [protein]-(L-serine/L-threonine) phosphate; Acetyl-CoA; Adenosine diphosphate; Adenosine triphosphate; Aminomalonic acid; Bifunctional aspartokinase/homoserine dehydrogenase 2; Calcium; Coenzyme A; Glycine; Hydrogen Ion; L-2-Amino-3-oxobutanoic acid; L-Aspartate-semialdehyde; L-Aspartic acid; L-Aspartyl-4-phosphate; L-Glutamic acid; L-Homoserine; L-Threonine; NAD; NADH; NAD  H+; NADP; NADPH; O-Phosphohomoserine; Oxalacetic acid; Oxoglutaric acid; Phosphate; Protein; Pyridoxal 5'-phosphate; Water; Zinc (II) ion

## Reactions among these elements
1. a [protein]-(L-serine/L-threonine)  + Adenosine triphosphate => a [protein]-(L-serine/L-threonine) phosphate + Adenosine diphosphate + Hydrogen Ion; catalysed by serine/threonine protein kinase
2. L-Homoserine + Adenosine triphosphate => Adenosine diphosphate + Hydrogen Ion + O-Phosphohomoserine; catalysed by homoserine kinase, Homoserine kinase
3. O-Phosphohomoserine + Water => Phosphate + L-Threonine; catalysed by threonine synthase
4. L-Aspartate-semialdehyde + Phosphate + NADP <= L-Aspartyl-4-phosphate + NADPH + Hydrogen Ion; catalysed by Aspartate-semialdehyde dehydrogenase
5. L-Aspartic acid + Oxoglutaric acid => Oxalacetic acid + L-Glutamic acid; catalysed by Aspartate aminotransferase